Organism: Miscanthus sinensis
Source: MapMan bin assignment (PLAZA 5.0)

Genes assigned to this bin (2):
- Misin16G123900
- Misin17G117800

MapMan bin: Protein biosynthesis > ribosome biogenesis > large ribosomal subunit (LSU) > LSU processome > pre-60S ribosomal subunit nuclear assembly > assembly factor (NOP16)
Identifier: 17.1.2.2.1.6
Parent bin: Protein biosynthesis > ribosome biogenesis > large ribosomal subunit (LSU) > LSU processome > pre-60S ribosomal subunit nuclear assembly
